Carbohydrate-active enzymes of one genome, by CAZy family (locus or protein name [GenBank protein]).
Glycoside Hydrolases (GH) in 39 proteins; GlycosylTransferases (GT) in 29 proteins; Carbohydrate Esterases (CE) in 8 proteins; Carbohydrate-Binding Modules (CBM) in 12 proteins

GH1
  P7D00_12095 [WFD97427.1]
GH2
  P7D00_03835 [WFD98459.1]
  P7D00_04120 [WFD98511.1]
GH13
  P7D00_02150 [WFD98149.1]
GH20
  P7D00_05360 [WFD98745.1]
  P7D00_04915 [WFD98660.1]
GH23
  P7D00_10390 [WFD97131.1]
GH25
  P7D00_07075 [WFD96498.1]
GH29
  P7D00_03250 [WFD98353.1]
  P7D00_09755 [WFD97012.1]
GH31
  P7D00_12290 [WFD97459.1]
GH32
  P7D00_08080 [WFD96690.1]
  P7D00_04700 [WFD98622.1]
GH33
  P7D00_04405 (NanH) [WFD98567.1]
GH36
  P7D00_02450 [WFD98204.1]
GH38
  P7D00_07540 [WFD96589.1]
  P7D00_10850 [WFD97218.1]
  P7D00_04230 [WFD98532.1]
GH42
  P7D00_00855 [WFD97918.1]
GH63
  P7D00_01925 [WFD98105.1]
GH73
  P7D00_06725 [WFD99012.1]
  P7D00_03035 [WFD98313.1]
GH77
  P7D00_12285 (MalQ) [WFD97458.1]
GH84
  P7D00_06745 (fragment) [WFD99014.1]
GH112
  P7D00_02690 (GnpA) [WFD98249.1]
GH123
  P7D00_06860 [WFD96458.1]
GH125
  P7D00_02180 [WFD98154.1]
GH126
  P7D00_10385 [WFD97130.1]
GH133
  P7D00_12275 [WFD97456.1]
GH190
  P7D00_13475 [WFD97676.1]
GHnc
  P7D00_07680 [WFD96615.1]
  P7D00_00230 [WFD97815.1]
GT2
  P7D00_02350 [WFD98186.1]
  P7D00_02930 [WFD98292.1]
  P7D00_10810 [WFD97211.1]
  P7D00_02355 [WFD98187.1]
  P7D00_03620 [WFD98419.1]
GT4
  P7D00_11575 [WFD97350.1]
  P7D00_02340 [WFD98184.1]
  P7D00_03015 [WFD98309.1]
  P7D00_02345 [WFD98185.1]
  P7D00_03005 [WFD98307.1]
  P7D00_02330 [WFD98182.1]
  P7D00_11595 [WFD97354.1]
GT5
  P7D00_00480 (GlgA) [WFD99027.1]
GT26
  P7D00_03000 [WFD98306.1]
  P7D00_09730 [WFD97008.1]
GT28
  P7D00_03590 (fragment) [WFD98414.1]
  P7D00_11510 [WFD97338.1]
  P7D00_10770 [WFD97203.1]
GT35
  P7D00_12280 [WFD97457.1]
  P7D00_00485 [WFD97854.1]
GT51
  P7D00_10240 [WFD97103.1]
GT111
  P7D00_02365 [WFD98189.1]
GT119
  P7D00_01815 [WFD98085.1]
  P7D00_11125 (RodA) [WFD97271.1]
  P7D00_09670 (SpovE) [WFD96997.1]
GTnc
  P7D00_01440 [WFD98017.1]
  P7D00_01445 [WFD98018.1]
  P7D00_09725 [WFD97007.1]
  P7D00_01455 [WFD98020.1]
CE4
  P7D00_09935 (PdaB) [WFD97044.1]
  P7D00_08130 [WFD96700.1]
  P7D00_08425 [WFD96757.1]
  P7D00_09715 (PdaA) [WFD97005.1]
  P7D00_04085 [WFD98506.1]
  P7D00_07800 [WFD96639.1]
  P7D00_07960 [WFD96668.1]
CE9
  P7D00_11330 (NagA) [WFD97309.1]
CBM32
  P7D00_01570 (fragment) [WFD98041.1]
CBM32+CBM51+CBM51
  P7D00_06895 [WFD96465.1]
CBM32+GH89+CBM32+CBM32+CBM32+CBM32+CBM32
  P7D00_04280 [WFD98542.1]
CBM34+GH13
  P7D00_03985 [WFD98487.1]
  P7D00_00490 [WFD97855.1]
CBM48+GH13
  P7D00_08315 (PulA) [WFD96736.1]
  P7D00_08135 (PulA) [WFD96701.1]
  P7D00_08320 (GlgB) [WFD96737.1]
  P7D00_00475 (GlgB) [WFD97853.1]
CBM50
  P7D00_11555 [WFD97346.1]
CBM51
  P7D00_09750 (fragment) [WFD97011.1]

This is Clostridium perfringens ENRHS4.